CTP biosynthesis via salvage pathway in Paenimyroides tangerinum

Class: Pyrimidine metabolism. Proteins placed by automatic annotation (unreviewed entries).

Sub-pathway: CTP from cytidine
Step 1 of 3: uridine/cytidine kinase (EC 2.7.1.48). Genes: EG240_01920 (A0A3P3WEP8)
  uridine + ATP = UMP + ADP + H(+) [RHEA:16825]
  cytidine + ATP = CMP + ADP + H(+) [RHEA:24674]
